Organism: Solanum lycopersicum
Source: MapMan bin assignment (PLAZA 5.0)

M14-class (1):
- LOC101256970 (uncharacterized LOC101256970)

M14-class (1):
- LOC101256583 (carboxypeptidase SOL1)

M28-class (6):
- Solyc12g008550.3
- Solyc12g035500.3
- Solyc12g008540.2
- Solyc11g045250.1
- Solyc12g035490.1
- LOC101256275 (uncharacterized LOC101256275)

MapMan bin: Protein homeostasis > proteolysis > metallopeptidase activities > carboxypeptidase activities
Identifier: 19.4.5.7
Parent bin: Protein homeostasis > proteolysis > metallopeptidase activities
Child terms with annotated genes: Protein homeostasis > proteolysis > metallopeptidase activities > carboxypeptidase activities > M14-class carboxypeptidase (1); Protein homeostasis > proteolysis > metallopeptidase activities > carboxypeptidase activities > M14-class carboxypeptidase (SOL) (1); Protein homeostasis > proteolysis > metallopeptidase activities > carboxypeptidase activities > M28-class carboxypeptidase (6)
